DTTP biosynthesis in Flaviaestuariibacter flavus

Class: Pyrimidine metabolism. Proteins placed by automatic annotation (unreviewed entries).

Member: thymidylate synthase (EC 2.1.1.45). Genes: thyA (EPD60_04790, A0A4R1BJL7)
  dUMP + (6R)-5,10-methylene-5,6,7,8-tetrahydrofolate = 7,8-dihydrofolate + dTMP [RHEA:12104]
